Phospholipid metabolism in Salinimonas iocasae

Class: Lipid metabolism. Proteins placed by automatic annotation (unreviewed entries).

Member: acyl phosphate:glycerol-3-phosphate acyltransferase (EC 2.3.1.275). Genes: plsY (FBQ74_14270, A0A5B7YJ39)
  an acyl phosphate + sn-glycerol 3-phosphate = a 1-acyl-sn-glycero-3-phosphate + phosphate [RHEA:34075]
Member: phosphate acyltransferase (EC 2.3.1.274). Genes: plsX (FBQ74_09770, A0A5B7YDU8)
  a fatty acyl-[ACP] + phosphate = an acyl phosphate + holo-[ACP] [RHEA:42292]
